# Nitrogen metabolism - Pantoea piersonii
KEGG pathway kpie00910
Organism: Pantoea piersonii (Prokaryotes > Bacteria > Enterobacteria > Pantoea)
Derived from the reference map by orthology, which does not show that the pathway is active here.
Class: Metabolism > Energy metabolism

[Assimilatory nitrate reduction, nitrate => ammonia (module M00531, complete in this genome)]
1) Nitrate <=> Nitrite. Nitrite + Acceptor + H2O <=> Nitrate + Reduced acceptor (R00798, EC 1.7.99.-). Catalysed by nitrate reductase / nitrite oxidoreductase, alpha subunit: N5580_19380; nitrate reductase / nitrite oxidoreductase, beta subunit: narH (N5580_19385); assimilatory nitrate reductase catalytic subunit: N5580_10085; nitrate reductase gamma subunit: narI (N5580_19395).
2) Nitrite => Ammonia. Ammonia + 3 NAD+ + 2 H2O <=> Nitrite + 3 NADH + 3 H+ (R00787, EC 1.7.1.15, 1.7.1.4). Catalysed by nitrite reductase [NAD(P)H]: nirB (N5580_10090); nitrite reductase (NADH) large subunit: nirB (N5580_01280); nitrite reductase (NADH) small subunit: nirD (N5580_01275). Alternatively: Ammonia + 3 NADP+ + 2 H2O <=> Nitrite + 3 NADPH + 3 H+ (R00789, EC 1.7.1.4). Catalysed by nitrite reductase [NAD(P)H]: nirB.

[Further reactions]
Nitrate => Nitrite. Nitrate + Hydroquinone <=> Nitrite + Quinone + H2O (R09497, EC 1.7.5.1). Catalysed by nitrate reductase / nitrite oxidoreductase, alpha subunit: N5580_19380; nitrate reductase / nitrite oxidoreductase, beta subunit: narH; nitrate reductase gamma subunit: narI.
Ammonia => L-Glutamine. ATP + L-Glutamate + Ammonia <=> ADP + Orthophosphate + L-Glutamine (R00253, EC 6.3.1.2). Catalysed by glutamine synthetase: glnA (N5580_18085).
L-Glutamate <=> Ammonia. L-Glutamate + NAD+ + H2O <=> 2-Oxoglutarate + Ammonia + NADH + H+ (R00243, EC 1.4.1.3). Catalysed by glutamate dehydrogenase (NAD(P)+): N5580_19280, N5580_21280.
L-Glutamate <=> Ammonia. L-Glutamate + NADP+ + H2O <=> 2-Oxoglutarate + Ammonia + NADPH + H+ (R00248, EC 1.4.1.13, 1.4.1.3). Catalysed by glutamate dehydrogenase (NAD(P)+): N5580_19280, N5580_21280; glutamate synthase (NADPH) large chain: gltB (N5580_16345); glutamate synthase (NADPH) small chain: N5580_16350.
L-Glutamine => L-Glutamate. 2 L-Glutamate + NADP+ <=> L-Glutamine + 2-Oxoglutarate + NADPH + H+ (R00114, EC 1.4.1.13). Catalysed by glutamate synthase (NADPH) large chain: gltB; glutamate synthase (NADPH) small chain: N5580_16350.
CO2 => HCO3-. HCO3- + H+ <=> CO2 + H2O (R10092, EC 4.2.1.1). Catalysed by carbonic anhydrase: N5580_02330, N5580_11805.
2-Nitropropane => Nitrite. Ethylnitronate + Oxygen + Reduced FMN <=> Acetaldehyde + Nitrite + FMN + H2O (R00025, EC 1.13.12.16). Catalysed by nitronate monooxygenase: N5580_09100.

[Other genes on the map]
N5580_19375: NarK family nitrate/nitrite MFS transporter [K02575]
N5580_10105: ABC transporter substrate-binding protein [K15576]
ntrB (N5580_10100): nitrate ABC transporter permease [K15577]
N5580_10095: ABC transporter ATP-binding protein [K15578; EC 7.3.2.4]

[Modules complete in this genome]
Assimilatory nitrate reduction, nitrate => ammonia (M00531)
Dissimilatory nitrate reduction, nitrate => ammonia (M00530)
